Organism: Hwangdonia SCSIO 19198, genome GCF_032814565.1 (Bacteroidota); 7 of 12 orthologous groups of one pathway present.

- MenF, Isochorismate synthase (COG1169; EC 5.4.4.2): RNZ46_RS14470 (WP_316982880.1, 373 aa)
- MenD, 2-succinyl-5-enolpyruvyl-6-hydroxy-3-cyclohexene-1-carboxylate synthase (COG1165; EC 2.2.1.9): RNZ46_RS14475 (WP_316982881.1, 583 aa)
- MenH, 2-succinyl-6-hydroxy-2,4-cyclohexadiene-1-carboxylate synthase (COG0596; EC 4.2.99.20): RNZ46_RS00855 (WP_316983501.1, 744 aa), RNZ46_RS03730 (WP_316984041.1, 254 aa), RNZ46_RS05550 (WP_316984386.1, 316 aa), RNZ46_RS05765 (WP_316984428.1, 258 aa), RNZ46_RS08975 (WP_316981874.1, 258 aa), RNZ46_RS11595 (WP_316982360.1, 281 aa), RNZ46_RS13130 (WP_316982622.1, 279 aa), RNZ46_RS16180 (WP_316983211.1, 269 aa), RNZ46_RS16285 (WP_316983232.1, 282 aa), RNZ46_RS16395 (WP_316983254.1, 361 aa)
- MenE/FadK, O-succinylbenzoic acid-CoA ligase (COG0318; EC 6.2.1.26): RNZ46_RS13560 (WP_316982703.1, 360 aa)
- MenB, 1,4-dihydroxy-2-naphthoyl-CoA synthase (COG0447; EC 4.1.3.36): RNZ46_RS13530 (WP_316982698.1, 279 aa)
- FadM, 1,4-dihydroxy-2-naphthoyl-CoA hydrolase (COG0824; EC 3.1.2.28): RNZ46_RS11585 (WP_316982358.1, 178 aa), RNZ46_RS16895 (WP_316983347.1, 131 aa)
- MenA, 1,4-dihydroxy-2-naphthoate polyprenyltransferase (COG1575; EC 2.5.1.74): RNZ46_RS13535 (WP_316982699.1, 300 aa)
Not found in this genome: MenC (COG1441), MqnA (COG1427), Add (COG1816), MtnN (COG0775), MqnD (COG2107)

Pathway or system: Menaquinone biosynthesis.
